Organism: Atribacter laminatus. Proteins placed by automatic annotation (unreviewed entries).

Sub-pathway: protein N(6)-(lipoyl)lysine from lipoate
Step 1 of 2: lipoate--protein ligase (EC 6.3.1.20). Genes: lplJ_1 (RT761_00059, A0A7T1AJ42), lplJ_2 (RT761_01899, A0A7T1AMK6)
  L-lysyl-[lipoyl-carrier protein] + (R)-lipoate + ATP = N(6)-[(R)-lipoyl]-L-lysyl-[lipoyl-carrier protein] + AMP + diphosphate + H(+) [RHEA:49288]

Pathway: protein lipoylation via exogenous pathway (protein modification) in Atribacter laminatus.
